Organism: Deinococcus budaensis. Proteins placed by automatic annotation (unreviewed entries).

Sub-pathway: CoA from (R)-pantothenate
Step 1 of 5: pantothenate kinase (EC 2.7.1.33). Genes: coaX (HNQ09_001040, A0A7W8GDL3)
  (R)-pantothenate + ATP = (R)-4'-phosphopantothenate + ADP + H(+) [RHEA:16373]
Step 3 of 5: phosphopantothenoylcysteine decarboxylase (EC 4.1.1.36); phosphopantothenate--cysteine ligase (CTP) (EC 6.3.2.5). Genes: coaBC (HNQ09_003664, A0A7W8LRR8)
  N-[(R)-4-phosphopantothenoyl]-L-cysteine + H(+) = (R)-4'-phosphopantetheine + CO2 [RHEA:16793]
  (R)-4'-phosphopantothenate + L-cysteine + CTP = N-[(R)-4-phosphopantothenoyl]-L-cysteine + CMP + diphosphate + H(+) [RHEA:19397]
Step 4 of 5: pantetheine-phosphate adenylyltransferase (EC 2.7.7.3). Genes: coaD (HNQ09_003106, A0A7W8GHN0)
  (R)-4'-phosphopantetheine + ATP + H(+) = 3'-dephospho-CoA + diphosphate [RHEA:19801]
Step 5 of 5: dephospho-CoA kinase (EC 2.7.1.24). Genes: coaE (HNQ09_000550, A0A7W8LNW1)
  3'-dephospho-CoA + ATP = ADP + CoA + H(+) [RHEA:18245]

Pathway: coenzyme A biosynthesis (cofactor biosynthesis) in Deinococcus budaensis.
